Glutathione biosynthesis in Marinomonas piezotolerans

Class: Sulfur metabolism. Proteins placed by automatic annotation (unreviewed entries).

Sub-pathway: glutathione from L-cysteine and L-glutamate
Step 1 of 2: glutamate--cysteine ligase (EC 6.3.2.2). Genes: gshA (DN730_15390, A0A370U6F1)
  L-cysteine + L-glutamate + ATP = gamma-L-glutamyl-L-cysteine + ADP + phosphate + H(+) [RHEA:13285]
Step 2 of 2: glutathione synthase (EC 6.3.2.3). Genes: gshB (DN730_04080, A0A370UAJ0)
  gamma-L-glutamyl-L-cysteine + glycine + ATP = glutathione + ADP + phosphate + H(+) [RHEA:13557]
